Various types of N-glycan biosynthesis in Schizosaccharomyces pombe
Subsystem of ecModel_batch (Yeast-Species-GEMs, ec_Schizosaccharomyces_pombe_GEM), a genome-scale metabolic model of Schizosaccharomyces pombe. It holds 5 reactions and 5 genes.

reaction | equation | compartment | EC | gene rule | PMID
arm_r_0192: alpha 1,2-mannosyltransferase (arm) | beta-D-mannosyldiacetylchitobiosyldiphosphodolichol + GDP-alpha-D-mannose → pmet_r_0192 | Golgi | - | YUR1 [OMH3_SCHPO] or KTR2 [YKR061W] or KTR5 [OMH4_SCHPO] or KTR1 [OMH1_SCHPO] | -
r_0192No1: alpha 1,2-mannosyltransferase (No1) | pmet_r_0192 [Golgi] + 5.848e-07 prot_O74546 [cytoplasm] → alpha-D-mannosyl-beta-D-mannosyldiacetylchitobiosyldiphosphodolichol [Golgi] + GDP [Golgi] + H+ [Golgi] | several | - | YUR1 [OMH3_SCHPO] | -
r_0192No2: alpha 1,2-mannosyltransferase (No2) | pmet_r_0192 [Golgi] + 5.848e-07 prot_O94565 [cytoplasm] → alpha-D-mannosyl-beta-D-mannosyldiacetylchitobiosyldiphosphodolichol [Golgi] + GDP [Golgi] + H+ [Golgi] | several | - | KTR5 [OMH4_SCHPO] | -
r_0192No3: alpha 1,2-mannosyltransferase (No3) | pmet_r_0192 [Golgi] + 5.848e-07 prot_O60160 [cytoplasm] → alpha-D-mannosyl-beta-D-mannosyldiacetylchitobiosyldiphosphodolichol [Golgi] + GDP [Golgi] + H+ [Golgi] | several | - | KTR1 [OMH1_SCHPO] | -
r_0228No1: beta-1,4 mannosyltransferase (No1) | GDP-alpha-D-mannose + N,N'-diacetylchitobiosyldiphosphodolichol + 5.848e-07 prot_O13933 → beta-D-mannosyldiacetylchitobiosyldiphosphodolichol + GDP | cytoplasm | - | ALG1 [ALG1_SCHPO] | -